Pathway: Steroid biosynthesis - Mycobacteroides stephanolepidis
KEGG pathway mste00100
Organism: Mycobacteroides stephanolepidis (Prokaryotes > Bacteria > Actinomycetota > Mycobacteroides)
Projected from a reference pathway through KEGG orthologs, so not all of it need apply to this organism.
Class: Metabolism > Lipid metabolism

[Reactions]
Obtusifoliol => 4alpha-Methyl-5alpha-ergosta-8,14,24(28)-trien-3beta-ol. Obtusifoliol + 3 [Reduced NADPH---hemoprotein reductase] + 3 Oxygen <=> 4alpha-Methyl-5alpha-ergosta-8,14,24(28)-trien-3beta-ol + Formate + 3 [Oxidized NADPH---hemoprotein reductase] + 4 H2O (R05731, EC 1.14.14.154). Catalysed by sterol 14alpha-demethylase: MSTE_01180.
Lanosterol => 4,4-Dimethyl-5alpha-cholesta-8,14,24-trien-3beta-ol. Lanosterol + 3 [Reduced NADPH---hemoprotein reductase] + 3 Oxygen <=> 4,4-Dimethyl-5alpha-cholesta-8,14,24-trien-3beta-ol + Formate + 3 [Oxidized NADPH---hemoprotein reductase] + 4 H2O (R05640, EC 1.14.14.154). Catalysed by sterol 14alpha-demethylase: MSTE_01180.
Lanosterol => 4,4-Dimethyl-5alpha-cholesta-8,14,24-trien-3beta-ol. Lanosterol + 6 Reduced ferredoxin + 6 H+ + 3 Oxygen <=> 4,4-Dimethyl-5alpha-cholesta-8,14,24-trien-3beta-ol + Formate + 6 Oxidized ferredoxin + 4 H2O (R12323, EC 1.14.15.36). Catalysed by sterol 14alpha-demethylase: MSTE_01180.
